Path2Models BMID000000140930: Lipoic acid metabolism
Organism: Volvox carteri f. nagariensis
4 reactions and 3 genes.
The model assigns no subsystems; reactions are grouped by the KEGG pathway of their KEGG reaction, so a group may be only a fragment of its pathway. Arrows are two-way because the pipeline did not curate directions.

- 2 5'-deoxyadenosine + 2 L-methionine zwitterion + a [lipoyl-carrier protein] N6-lipoyl-L-lysine <=> 2 S-adenosyl-L-methionine + Protein N6-(octanoyl)lysine + 2 a sulfur acceptor in the intracellular. protein N6-(octanoyl)lysine:sulfur sulfurtransferase (EC 2.8.1.8), encoded by VOLCADRAFT_43591. KEGG R07767.
- apoprotein + octanoyl-[acyl-carrier protein] <=> Protein N6-(octanoyl)lysine + holo-[acyl-carrier protein] in the intracellular. octanoyl-[acp]:protein N6-octanoyltransferase (EC 2.3.1.181), encoded by VOLCADRAFT_59336 or VOLCADRAFT_65732. KEGG R07766.
- holo-[acyl-carrier protein] + a [lipoyl-carrier protein] N6-lipoyl-L-lysine <=> Lipoyl-[acp] + apoprotein in the intracellular. lipoyl-[acp]:protein N6-lipoyltransferase (EC 2.3.1.181), encoded by VOLCADRAFT_59336 or VOLCADRAFT_65732. KEGG R07769.
- 2 5'-deoxyadenosine + 2 L-methionine zwitterion + Lipoyl-[acp] <=> 2 S-adenosyl-L-methionine + 2 a sulfur acceptor + octanoyl-[acyl-carrier protein] in the intracellular. octanoyl-[acp]:sulfur sulfurtransferase (EC 2.8.1.8), encoded by VOLCADRAFT_43591. KEGG R07768.

Genes: VOLCADRAFT_43591, VOLCADRAFT_59336, VOLCADRAFT_65732